Benzoate degradation in Anaeromassilibacillus sp. Marseille-P3876 (metagenomic species pangenome msp_0290)
Subsystem of Gut microbiome atlas model msp_0290, a genome-scale metabolic model of Anaeromassilibacillus sp. Marseille-P3876 (metagenomic species pangenome msp_0290). It holds 6 reactions.
The model file names no subsystems; reactions are grouped by the subsystem or pathway that their identifiers have in BiGG, VMH, KEGG or MetaCyc, so a group may be only a fragment of its pathway.

reaction | equation | compartment | EC | gene rule | PMID
rxn00587: Catechol:oxygen 2,3-oxidoreductase(decyclizing) | O2 + Catechol => H+ + 2-Hydroxymuconic semialdehyde | cytosol | 1.13.11.2 | - | -
rxn01896: 2-hydroxymuconic semi-aldehyde | H2O + 2-Hydroxymuconic semialdehyde => Formate + H+ + Oxopent-4-enoate | cytosol | 3.7.1.9 | - | -
rxn01096: 2,3-Dihydroxybenzoate:oxygen 3,4-oxidoreductase (decyclizing) | O2 + 2,3-Dihydroxybenzoate => H+ + 3-Carboxy-2-hydroxymuconate semialdehyde | cytosol | 1.13.11.14 | - | -
rxn02483: 4-Carboxymuconolactone carboxy-lyase | H+ + 4-Carboxymuconolactone <=> CO2 + 3-oxoadipate-enol-lactone | cytosol | 4.1.1.44 | - | -
rxn03089: 2-Hydroxy-4-oxobutane-1,2,4-tricarboxylate 2,3-hydro-lyase | 4-Carboxy-4-hydroxy-2-oxoadipate <=> H2O + 4-Oxalomesaconate | cytosol | 4.2.1.83 | - | -
rxn07602: 2,3-dihydroxybenzenesulfonate 2,3-dioxygenase | H2O + O2 + 3-Sulfocatechol => 2 H+ + Sulfite + 2-Hydroxymuconate | cytosol | 1.13.11.2 | - | -